A KEGG organism pathway
Organism: Tropicibacter oceani (Prokaryotes > Bacteria > Alphaproteobacteria > Tropicibacter)
The steps and any description are KEGG's general ones. This genome's genes are matched to them by orthology.

[Reaction sequence 1]
(1) Pyruvate + Thiamin diphosphate => 2-(alpha-Hydroxyethyl)thiamine diphosphate. Pyruvate + Thiamin diphosphate <=> 2-(alpha-Hydroxyethyl)thiamine diphosphate + CO2 (R00014, EC 1.2.4.1). Catalysed by pyruvate dehydrogenase E1 component subunit alpha: pdhA (QF118_11285); pyruvate dehydrogenase E1 component subunit beta: QF118_11275, pdhA (QF118_19420); pyruvate dehydrogenase E1 component: aceE (QF118_01135).
(2) 2-(alpha-Hydroxyethyl)thiamine diphosphate + Enzyme N6-(lipoyl)lysine <=> [Dihydrolipoyllysine-residue acetyltransferase] S-acetyldihydrolipoyllysine + Thiamin diphosphate (R03270, EC 1.2.4.1). Catalysed by pyruvate dehydrogenase E1 component subunit alpha: pdhA; pyruvate dehydrogenase E1 component subunit beta: QF118_11275, pdhA; pyruvate dehydrogenase E1 component: aceE.
(3) [Dihydrolipoyllysine-residue acetyltransferase] S-acetyldihydrolipoyllysine <=> Acetyl-CoA + Enzyme N6-(dihydrolipoyl)lysine. Acetyl-CoA + Enzyme N6-(dihydrolipoyl)lysine <=> CoA + [Dihydrolipoyllysine-residue acetyltransferase] S-acetyldihydrolipoyllysine (R02569, EC 2.3.1.12). Catalysed by pyruvate dehydrogenase E2 component (dihydrolipoyllysine-residue acetyltransferase): aceF (QF118_01130), QF118_11265, QF118_19425.
- Alternative to steps 1-3: Pyruvate => Acetyl-CoA. Pyruvate + CoA + NAD+ <=> Acetyl-CoA + CO2 + NADH + H+ (R00209, EC 1.2.1.104). Catalysed by pyruvate dehydrogenase E1 component subunit alpha: pdhA; pyruvate dehydrogenase E1 component subunit beta: QF118_11275, pdhA; pyruvate dehydrogenase E1 component: aceE; dihydrolipoyl dehydrogenase: lpdA (QF118_01125), lpdA (QF118_14925), lpdA (QF118_18750); pyruvate dehydrogenase E2 component (dihydrolipoyllysine-residue acetyltransferase): aceF, QF118_11265, QF118_19425.
(4) Enzyme N6-(dihydrolipoyl)lysine <=> Enzyme N6-(lipoyl)lysine. Enzyme N6-(dihydrolipoyl)lysine + NAD+ <=> Enzyme N6-(lipoyl)lysine + NADH + H+ (R07618, EC 1.8.1.4). Catalysed by dihydrolipoyl dehydrogenase: lpdA.

[Reaction sequence 2]
(1) Acetyl-CoA <=> Acetyl phosphate. Acetyl-CoA + Orthophosphate <=> CoA + Acetyl phosphate (R00230, EC 2.3.1.8). Catalysed by phosphate acetyltransferase: QF118_02540.
(2) Acetyl phosphate <=> Acetate. ATP + Acetate <=> ADP + Acetyl phosphate (R00315, EC 2.7.2.1). Catalysed by acetate kinase: QF118_02535.

[Reaction sequence 3]
(1) (S)-Malate <=> Pyruvate + CO2. (S)-Malate + NADP+ <=> Pyruvate + CO2 + NADPH + H+ (R00216, EC 1.1.1.40). Catalysed by malate dehydrogenase (oxaloacetate-decarboxylating)(NADP+): QF118_03305, QF118_08155.
(2) Pyruvate <=> Phosphoenolpyruvate. ATP + Pyruvate + Orthophosphate <=> AMP + Phosphoenolpyruvate + Diphosphate (R00206, EC 2.7.9.1). Catalysed by pyruvate, orthophosphate dikinase: QF118_15685.

[Further reactions]
- Oxaloacetate <=> (S)-Malate. (S)-Malate + NAD+ <=> Oxaloacetate + NADH + H+ (R00342, EC 1.1.1.37). Catalysed by malate dehydrogenase: mdh (QF118_18700).
- Pyruvate <=> Phosphoenolpyruvate. ATP + Pyruvate + H2O <=> AMP + Phosphoenolpyruvate + Orthophosphate (R00199, EC 2.7.9.2). Catalysed by pyruvate, water dikinase: ppsA (QF118_19605).
- Phosphoenolpyruvate => Pyruvate. ATP + Pyruvate <=> ADP + Phosphoenolpyruvate (R00200, EC 2.7.1.40). Catalysed by pyruvate kinase: pyk (QF118_05410).
- Acetate <=> Acetyl adenylate. ATP + Acetate <=> Diphosphate + Acetyl adenylate (R00316, EC 6.2.1.1). Catalysed by acetyl-CoA synthetase: acs (QF118_10555), QF118_11380, acs (QF118_18055), acsA (QF118_19415).
- Acetyl adenylate <=> Acetyl-CoA. Acetyl adenylate + CoA <=> AMP + Acetyl-CoA (R00236, EC 6.2.1.1). Catalysed by acetyl-CoA synthetase: acs, QF118_11380, acsA.
- Acetyl-CoA => Acetoacetyl-CoA. 2 Acetyl-CoA <=> CoA + Acetoacetyl-CoA (R00238, EC 2.3.1.9). Catalysed by acetyl-CoA C-acetyltransferase: QF118_00285, QF118_03955, QF118_04655, QF118_08960.
- Acetyl-CoA => (S)-Malate. (S)-Malate + CoA <=> Acetyl-CoA + H2O + Glyoxylate (R00472, EC 2.3.3.9). Catalysed by malate synthase: QF118_10775.
- Pyruvate => Oxaloacetate. ATP + Pyruvate + HCO3- <=> ADP + Orthophosphate + Oxaloacetate (R00344, EC 6.4.1.1). Catalysed by pyruvate carboxylase: QF118_09655.
- Acetyl-CoA => Malonyl-CoA. ATP + Acetyl-CoA + HCO3- <=> ADP + Orthophosphate + Malonyl-CoA (R00742, EC 6.4.1.2). Catalysed by acetyl-CoA carboxylase, biotin carboxylase subunit: accC (QF118_18080); acetyl-CoA carboxylase carboxyl transferase subunit alpha: QF118_05610; acetyl-CoA carboxylase carboxyl transferase subunit beta: accD (QF118_01240); acetyl-CoA carboxylase biotin carboxyl carrier protein: accB (QF118_18075).
- Acetyl-CoA => alpha-Isopropylmalate. alpha-Isopropylmalate + CoA <=> Acetyl-CoA + 3-Methyl-2-oxobutanoic acid + H2O (R01213, EC 2.3.3.13). Catalysed by 2-isopropylmalate synthase: QF118_02670, cimA (QF118_15040).
- (R)-Lactate => Pyruvate. (R)-Lactate + 2 Ferricytochrome c <=> Pyruvate + 2 Ferrocytochrome c + 2 H+ (R00197, EC 1.1.2.4). Catalysed by D-lactate dehydrogenase (cytochrome): QF118_09215, QF118_15390.
- Oxaloacetate <=> Phosphoenolpyruvate. ATP + Oxaloacetate <=> ADP + Phosphoenolpyruvate + CO2 (R00341, EC 4.1.1.49). Catalysed by phosphoenolpyruvate carboxykinase (ATP): QF118_06405.
- Phosphoenolpyruvate => Pyruvate. Nucleoside triphosphate + Pyruvate <=> NDP + Phosphoenolpyruvate (R02320, EC 2.7.1.40). Catalysed by pyruvate kinase: pyk.
- (S)-Malate <=> Fumarate. (S)-Malate <=> Fumarate + H2O (R01082, EC 4.2.1.2). Catalysed by fumarate hydratase, class II: fumC (QF118_12380).
- (S)-Lactate => Pyruvate. (S)-Lactate + 2 Ferricytochrome c <=> Pyruvate + 2 Ferrocytochrome c + 2 H+ (R00196, EC 1.1.2.3). Catalysed by L-lactate dehydrogenase (cytochrome): QF118_09070, QF118_18965.
- Acetaldehyde <=> Acetate. Acetaldehyde + NAD+ + H2O <=> Acetate + NADH + H+ (R00710, EC 1.2.1.3). Catalysed by aldehyde dehydrogenase (NAD+): QF118_00245, QF118_02130, QF118_04765.
- Ethanol <=> Acetaldehyde. Ethanol + NAD+ <=> Acetaldehyde + NADH + H+ (R00754, EC 1.1.1.1). Catalysed by S-(hydroxymethyl)glutathione dehydrogenase / alcohol dehydrogenase: QF118_01195.
- (R)-S-Lactoylglutathione => (R)-Lactate. (R)-S-Lactoylglutathione + H2O <=> Glutathione + (R)-Lactate (R01736, EC 3.1.2.6). Catalysed by hydroxyacylglutathione hydrolase: gloB (QF118_04365).
- (R)-Lactaldehyde <=> Methylglyoxal. (R)-Lactaldehyde + NAD+ <=> Methylglyoxal + NADH + H+ (R02527, EC 1.1.1.79). Catalysed by glyoxylate/hydroxypyruvate reductase: QF118_18530.
- Methylglyoxal => Pyruvate. Methylglyoxal + NAD+ + H2O <=> Pyruvate + NADH + H+ (R00203, EC 1.2.1.22). Catalysed by lactaldehyde dehydrogenase / glycolaldehyde dehydrogenase: QF118_17355.
- (S)-Lactaldehyde => (S)-Lactate. (S)-Lactaldehyde + NAD+ + H2O <=> (S)-Lactate + NADH + H+ (R01446, EC 1.2.1.22). Catalysed by lactaldehyde dehydrogenase / glycolaldehyde dehydrogenase: QF118_17355.
- (R)-S-Lactoylglutathione <=> Methylglyoxal. (R)-S-Lactoylglutathione <=> Glutathione + Methylglyoxal (R02530, EC 4.4.1.5). Catalysed by lactoylglutathione lyase: QF118_07780.
- Ethanol <=> Acetaldehyde. Ethanol + 2 Ferricytochrome c <=> 2 Ferrocytochrome c + Acetaldehyde + 2 H+ (R05198, EC 1.1.2.8). Catalysed by alcohol dehydrogenase (cytochrome c): QF118_12805.

[Compounds on the reference map, across all species]
Pyruvate; Acetyl-CoA; Acetate; Oxaloacetate; Succinate; Formate; Thiamin diphosphate; Phosphoenolpyruvate; Malonyl-CoA; Acetaldehyde; Fumarate; (S)-Malate; (S)-Lactate; Acetyl phosphate; (R)-Lactate; Acetoacetyl-CoA; (S)-Lactaldehyde; Ethanol; Methylglyoxal; (R)-Lactaldehyde; (R)-2-Hydroxybutane-1,2,4-tricarboxylate; (R)-2-Ethylmalate; alpha-Isopropylmalate; Acetylenedicarboxylate; (R)-S-Lactoylglutathione; 2-Hydroxyethylenedicarboxylate; 2-(alpha-Hydroxyethyl)thiamine diphosphate; Acetyl adenylate; 2-Propylmalate; Enzyme N6-(lipoyl)lysine; Enzyme N6-(dihydrolipoyl)lysine; [Dihydrolipoyllysine-residue acetyltransferase] S-acetyldihydrolipoyllysine

This pathway is Pyruvate metabolism - Tropicibacter oceani.
KEGG pathway try00620
Class: Metabolism > Carbohydrate metabolism

[Modules complete in this genome]
- Phosphate acetyltransferase-acetate kinase pathway, acetyl-CoA => acetate (M00579)
- Pyruvate oxidation, pyruvate => acetyl-CoA (M00307)
- CAM (Crassulacean acid metabolism), light (M00169)

[Related pathways]
- Glycolysis / Gluconeogenesis; Citrate cycle (TCA cycle); Fatty acid biosynthesis; Alanine, aspartate and glutamate metabolism; Glycine, serine and threonine metabolism; Valine, leucine and isoleucine biosynthesis; Lysine biosynthesis; Glyoxylate and dicarboxylate metabolism; Propanoate metabolism; Butanoate metabolism; Nicotinate and nicotinamide metabolism
